UDP-alpha-D-xylose biosynthesis in Desulfosarcina ovata subsp. ovata

Class: Nucleotide-sugar biosynthesis. Proteins placed by automatic annotation (unreviewed entries).

Other members. Genes: DSCOOX_14960 (A0A5K8A789)
